Clusters of the STRING functional association network
Organism: Calidris pugnax

Translation preinitiation complex, and Eukaryotic translation initiation factor 2 complex: ETF1 (Eukaryotic translation termination factor 1); EIF1B (Eukaryotic translation initiation factor 1B); EIF3B (Eukaryotic translation initiation factor 3 subunit B); EIF5 (Eukaryotic translation initiation factor 5); ENSCPUP00000007998 (annotation not available); EIF3E (Eukaryotic translation initiation factor 3 subunit E); EIF3H (Eukaryotic translation initiation factor 3 subunit H); EIF2S1 (Eukaryotic translation initiation factor 2 subunit alpha); EIF3J (Eukaryotic translation initiation factor 3 subunit J); EIF2S3 (Eukaryotic translation initiation factor 2 subunit gamma); EIF2S2 (Eukaryotic translation initiation factor 2 subunit beta); ENSCPUP00000017385 (annotation not available); ABCE1 (ATP binding cassette subfamily E member 1); EIF1AY (Eukaryotic translation initiation factor 1A X-linked); EIF3F (Eukaryotic translation initiation factor 3 subunit F); EIF1 (Eukaryotic translation initiation factor 1); EIF3D (Eukaryotic translation initiation factor 3 subunit D); EIF3L (Eukaryotic translation initiation factor 3 subunit L); EIF3G (Eukaryotic translation initiation factor 3 subunit G); EEFSEC (Eukaryotic elongation factor, selenocysteine-tRNA specific); EIF3M (Eukaryotic translation initiation factor 3 subunit M); EIF3I (Eukaryotic translation initiation factor 3 subunit I); EIF3A (Eukaryotic translation initiation factor 3 subunit A)
Eukaryotic 48S preinitiation complex, and Eukaryotic translation initiation factor 2 complex: EIF3B (Eukaryotic translation initiation factor 3 subunit B); EIF5 (Eukaryotic translation initiation factor 5); ENSCPUP00000007998 (annotation not available); EIF3E (Eukaryotic translation initiation factor 3 subunit E); EIF3H (Eukaryotic translation initiation factor 3 subunit H); EIF2S1 (Eukaryotic translation initiation factor 2 subunit alpha); EIF3J (Eukaryotic translation initiation factor 3 subunit J); EIF2S3 (Eukaryotic translation initiation factor 2 subunit gamma); EIF2S2 (Eukaryotic translation initiation factor 2 subunit beta); EIF1AY (Eukaryotic translation initiation factor 1A X-linked); EIF3F (Eukaryotic translation initiation factor 3 subunit F); EIF1 (Eukaryotic translation initiation factor 1); EIF3D (Eukaryotic translation initiation factor 3 subunit D); EIF3L (Eukaryotic translation initiation factor 3 subunit L); EIF3G (Eukaryotic translation initiation factor 3 subunit G); EIF3M (Eukaryotic translation initiation factor 3 subunit M); EIF3I (Eukaryotic translation initiation factor 3 subunit I); EIF3A (Eukaryotic translation initiation factor 3 subunit A)
Eukaryotic translation initiation factor 3 complex: EIF3B (Eukaryotic translation initiation factor 3 subunit B); ENSCPUP00000007998 (annotation not available); EIF3E (Eukaryotic translation initiation factor 3 subunit E); EIF3H (Eukaryotic translation initiation factor 3 subunit H); EIF3J (Eukaryotic translation initiation factor 3 subunit J); EIF2S3 (Eukaryotic translation initiation factor 2 subunit gamma); EIF3F (Eukaryotic translation initiation factor 3 subunit F); EIF3D (Eukaryotic translation initiation factor 3 subunit D); EIF3L (Eukaryotic translation initiation factor 3 subunit L); EIF3G (Eukaryotic translation initiation factor 3 subunit G); EIF3M (Eukaryotic translation initiation factor 3 subunit M); EIF3I (Eukaryotic translation initiation factor 3 subunit I); EIF3A (Eukaryotic translation initiation factor 3 subunit A)
Eukaryotic translation initiation factor 3 complex: EIF3H (Eukaryotic translation initiation factor 3 subunit H); EIF3F (Eukaryotic translation initiation factor 3 subunit F); EIF3D (Eukaryotic translation initiation factor 3 subunit D); EIF3L (Eukaryotic translation initiation factor 3 subunit L); EIF3M (Eukaryotic translation initiation factor 3 subunit M); EIF3A (Eukaryotic translation initiation factor 3 subunit A)
Eukaryotic translation initiation factor 4F complex, and Deadenylation of mRNA: PABPC1 (poly(A) binding protein cytoplasmic 1); ENSCPUP00000012646 (annotation not available); ENSCPUP00000012647 (annotation not available); ENSCPUP00000012648 (annotation not available); ENSCPUP00000013691 (annotation not available); EIF4G1 (Eukaryotic translation initiation factor 4 gamma 1); ENSCPUP00000021425 (annotation not available); EIF4G2 (Eukaryotic translation initiation factor 4 gamma 2); PAIP1 (poly(A) binding protein interacting protein 1); EIF4B (Eukaryotic translation initiation factor 4B); EIF4E (Eukaryotic translation initiation factor 4E); PABPC4 (poly(A) binding protein cytoplasmic 4); EIF4E3 (Eukaryotic translation initiation factor 4E family member 3)
Eukaryotic translation initiation factor 4F complex, and Domain at the C-termini of GCD6, eIF-2B epsilon, eIF-4 gamma and eIF-5: EIF4G1 (Eukaryotic translation initiation factor 4 gamma 1); ENSCPUP00000021425 (annotation not available); EIF4G2 (Eukaryotic translation initiation factor 4 gamma 2); EIF4E (Eukaryotic translation initiation factor 4E); EIF4E3 (Eukaryotic translation initiation factor 4E family member 3)
Mixed, incl. Domain of unknown function (DUF4553), and Negative regulation of high voltage-gated calcium channel activity: DAPK2 (Death associated protein kinase 2); DAPK3 (Death associated protein kinase 3); RRAD (RRAD, Ras related glycolysis inhibitor and calcium channel regulator); LCOR (Ligand-dependent corepressor); ACR (Acrosin); KALRN (Kalirin RhoGEF kinase); ANKDD1A (Ankyrin repeat and death domain containing 1A)
Formation of translation preinitiation complex: MCTS1 (MCTS1 re-initiation and release factor); DENR (Density regulated re-initiation and release factor); EIF2D (Eukaryotic translation initiation factor 2D); DDX4 (DEAD-box helicase 4); DHX29 (DExH-box helicase 29)
Mitochondrial translation elongation: MRPS33 (Mitochondrial ribosomal protein S33); MRPS10 (Mitochondrial ribosomal protein S10); NME2 (Nucleoside diphosphate kinase); NME1 (Nucleoside diphosphate kinase-like); MRPL14 (Mitochondrial ribosomal protein L14); MRPS18A (Mitochondrial ribosomal protein S18A); ENSCPUP00000002933 (annotation not available); LOC106892643 (peptidyl-tRNA hydrolase ICT1, mitochondrial-like); MRPS7 (Mitochondrial ribosomal protein S7); MRPL42 (Mitochondrial ribosomal protein L42); MRPS5 (Mitochondrial ribosomal protein S5); MRPS35 (Mitochondrial ribosomal protein S35); MRPL23 (Mitochondrial ribosomal protein L23); MRPL30 (Mitochondrial ribosomal protein L30); MRPL51 (Mitochondrial ribosomal protein L51); MRPL40 (Mitochondrial ribosomal protein L40); MRPS9 (Mitochondrial ribosomal protein S9); PTCD3 (Pentatricopeptide repeat domain 3); MRPS12 (Mitochondrial ribosomal protein S12); MRPL35 (Mitochondrial ribosomal protein L35); MRPL48 (Mitochondrial ribosomal protein L48); MRPS26 (Mitochondrial ribosomal protein S26); MRPS14 (Mitochondrial ribosomal protein S14); AURKAIP1 (Aurora kinase A interacting protein 1); MRPL43 (Mitochondrial ribosomal protein L43); MRPL47 (Mitochondrial ribosomal protein L47); MRPS34 (Mitochondrial ribosomal protein S34); MRPS27 (Mitochondrial ribosomal protein S27); MRPS24 (Mitochondrial ribosomal protein S24); MRPL37 (Mitochondrial ribosomal protein L37); MRPS23 (Mitochondrial ribosomal protein S23); MRPS18C (Mitochondrial ribosomal protein S18C); CHCHD1 (Coiled-coil-helix-coiled-coil-helix domain containing 1); MRPL44 (Mitochondrial ribosomal protein L44); MRPS6 (Mitochondrial ribosomal protein S6); MRPL39 (Mitochondrial ribosomal protein L39); MRPL54 (Mitochondrial ribosomal protein L54); MRPS31 (Mitochondrial ribosomal protein S31); MRPL18 (Mitochondrial ribosomal protein L18); MRPS22 (Mitochondrial ribosomal protein S22); MRPL10 (Mitochondrial ribosomal protein L10); MRPL45 (39S ribosomal protein L45, mitochondrial-like); MRPS2 (Mitochondrial ribosomal protein S2); MRPL57 (Mitochondrial ribosomal protein L57); MRPS30 (Mitochondrial ribosomal protein S30); MRPS28 (Mitochondrial ribosomal protein S28); MRPL53 (Mitochondrial ribosomal protein L53); MRPL28 (Mitochondrial ribosomal protein L28); MRPL50 (Mitochondrial ribosomal protein L50); DAP3 (Death associated protein 3); MRPS25 (Mitochondrial ribosomal protein S25); MRPS11 (Mitochondrial ribosomal protein S11); MRPL46 (Mitochondrial ribosomal protein L46); MRPL41 (Mitochondrial ribosomal protein L41); MRPL55 (Mitochondrial ribosomal protein L55); ERAL1 (Era like 12S mitochondrial rRNA chaperone 1)
Organellar small ribosomal subunit: MRPS33 (Mitochondrial ribosomal protein S33); MRPS10 (Mitochondrial ribosomal protein S10); MRPS18A (Mitochondrial ribosomal protein S18A); ENSCPUP00000002933 (annotation not available); MRPS7 (Mitochondrial ribosomal protein S7); MRPL42 (Mitochondrial ribosomal protein L42); MRPS5 (Mitochondrial ribosomal protein S5); MRPS35 (Mitochondrial ribosomal protein S35); MRPS9 (Mitochondrial ribosomal protein S9); PTCD3 (Pentatricopeptide repeat domain 3); MRPS12 (Mitochondrial ribosomal protein S12); MRPS26 (Mitochondrial ribosomal protein S26); MRPS14 (Mitochondrial ribosomal protein S14); AURKAIP1 (Aurora kinase A interacting protein 1); MRPS34 (Mitochondrial ribosomal protein S34); MRPS27 (Mitochondrial ribosomal protein S27); MRPS24 (Mitochondrial ribosomal protein S24); MRPS23 (Mitochondrial ribosomal protein S23); MRPS18C (Mitochondrial ribosomal protein S18C); CHCHD1 (Coiled-coil-helix-coiled-coil-helix domain containing 1); MRPS6 (Mitochondrial ribosomal protein S6); MRPS31 (Mitochondrial ribosomal protein S31); MRPS22 (Mitochondrial ribosomal protein S22); MRPS2 (Mitochondrial ribosomal protein S2); MRPS30 (Mitochondrial ribosomal protein S30); MRPS28 (Mitochondrial ribosomal protein S28); DAP3 (Death associated protein 3); MRPS25 (Mitochondrial ribosomal protein S25); MRPS11 (Mitochondrial ribosomal protein S11)
Organellar small ribosomal subunit: MRPS33 (Mitochondrial ribosomal protein S33); MRPS10 (Mitochondrial ribosomal protein S10); ENSCPUP00000002933 (annotation not available); MRPS7 (Mitochondrial ribosomal protein S7); MRPS5 (Mitochondrial ribosomal protein S5); MRPS35 (Mitochondrial ribosomal protein S35); MRPS9 (Mitochondrial ribosomal protein S9); PTCD3 (Pentatricopeptide repeat domain 3); MRPS12 (Mitochondrial ribosomal protein S12); MRPS26 (Mitochondrial ribosomal protein S26); MRPS14 (Mitochondrial ribosomal protein S14); MRPS27 (Mitochondrial ribosomal protein S27); MRPS24 (Mitochondrial ribosomal protein S24); MRPS23 (Mitochondrial ribosomal protein S23); MRPS18C (Mitochondrial ribosomal protein S18C); CHCHD1 (Coiled-coil-helix-coiled-coil-helix domain containing 1); MRPS6 (Mitochondrial ribosomal protein S6); MRPS31 (Mitochondrial ribosomal protein S31); MRPS22 (Mitochondrial ribosomal protein S22); MRPS2 (Mitochondrial ribosomal protein S2); MRPS28 (Mitochondrial ribosomal protein S28); DAP3 (Death associated protein 3); MRPS25 (Mitochondrial ribosomal protein S25); MRPS11 (Mitochondrial ribosomal protein S11)
Organellar small ribosomal subunit: MRPS33 (Mitochondrial ribosomal protein S33); MRPS10 (Mitochondrial ribosomal protein S10); MRPS7 (Mitochondrial ribosomal protein S7); MRPS5 (Mitochondrial ribosomal protein S5); MRPS35 (Mitochondrial ribosomal protein S35); MRPS9 (Mitochondrial ribosomal protein S9); MRPS12 (Mitochondrial ribosomal protein S12); MRPS14 (Mitochondrial ribosomal protein S14); MRPS24 (Mitochondrial ribosomal protein S24); MRPS23 (Mitochondrial ribosomal protein S23); MRPS18C (Mitochondrial ribosomal protein S18C); CHCHD1 (Coiled-coil-helix-coiled-coil-helix domain containing 1); MRPS6 (Mitochondrial ribosomal protein S6); MRPS31 (Mitochondrial ribosomal protein S31); MRPS22 (Mitochondrial ribosomal protein S22); MRPS2 (Mitochondrial ribosomal protein S2); DAP3 (Death associated protein 3); MRPS25 (Mitochondrial ribosomal protein S25); MRPS11 (Mitochondrial ribosomal protein S11)
Organellar small ribosomal subunit: MRPS10 (Mitochondrial ribosomal protein S10); MRPS7 (Mitochondrial ribosomal protein S7); MRPS5 (Mitochondrial ribosomal protein S5); MRPS35 (Mitochondrial ribosomal protein S35); MRPS9 (Mitochondrial ribosomal protein S9); MRPS12 (Mitochondrial ribosomal protein S12); MRPS14 (Mitochondrial ribosomal protein S14); MRPS6 (Mitochondrial ribosomal protein S6); MRPS31 (Mitochondrial ribosomal protein S31); MRPS22 (Mitochondrial ribosomal protein S22); MRPS2 (Mitochondrial ribosomal protein S2); DAP3 (Death associated protein 3); MRPS25 (Mitochondrial ribosomal protein S25); MRPS11 (Mitochondrial ribosomal protein S11)
Organellar small ribosomal subunit: MRPS10 (Mitochondrial ribosomal protein S10); MRPS5 (Mitochondrial ribosomal protein S5); MRPS35 (Mitochondrial ribosomal protein S35); MRPS9 (Mitochondrial ribosomal protein S9); MRPS14 (Mitochondrial ribosomal protein S14); MRPS6 (Mitochondrial ribosomal protein S6); DAP3 (Death associated protein 3); MRPS11 (Mitochondrial ribosomal protein S11)
Mixed, incl. CHCH domain, and Ribosomal protein S18: MRPS33 (Mitochondrial ribosomal protein S33); MRPS24 (Mitochondrial ribosomal protein S24); MRPS23 (Mitochondrial ribosomal protein S23); MRPS18C (Mitochondrial ribosomal protein S18C); CHCHD1 (Coiled-coil-helix-coiled-coil-helix domain containing 1)
Organellar large ribosomal subunit: MRPL14 (Mitochondrial ribosomal protein L14); LOC106892643 (peptidyl-tRNA hydrolase ICT1, mitochondrial-like); MRPL23 (Mitochondrial ribosomal protein L23); MRPL30 (Mitochondrial ribosomal protein L30); MRPL51 (Mitochondrial ribosomal protein L51); MRPL40 (Mitochondrial ribosomal protein L40); MRPL35 (Mitochondrial ribosomal protein L35); MRPL48 (Mitochondrial ribosomal protein L48); MRPL43 (Mitochondrial ribosomal protein L43); MRPL47 (Mitochondrial ribosomal protein L47); MRPL37 (Mitochondrial ribosomal protein L37); MRPL44 (Mitochondrial ribosomal protein L44); MRPL39 (Mitochondrial ribosomal protein L39); MRPL54 (Mitochondrial ribosomal protein L54); MRPL18 (Mitochondrial ribosomal protein L18); MRPL10 (Mitochondrial ribosomal protein L10); MRPL45 (39S ribosomal protein L45, mitochondrial-like); MRPL57 (Mitochondrial ribosomal protein L57); MRPL53 (Mitochondrial ribosomal protein L53); MRPL28 (Mitochondrial ribosomal protein L28); MRPL50 (Mitochondrial ribosomal protein L50); MRPL46 (Mitochondrial ribosomal protein L46); MRPL41 (Mitochondrial ribosomal protein L41); MRPL55 (Mitochondrial ribosomal protein L55)
Mostly uncharacterized, incl. Cell morphogenesis N-terminal, and Dual specificity protein phosphatase, N-terminal half: LRRC56 (Leucine rich repeat containing 56); NRDE2 (NRDE-2, necessary for RNA interference, domain containing); SOWAHD (Sosondowah ankyrin repeat domain family member D); DAAM2 (Dishevelled associated activator of morphogenesis 2); AKAP8L (A-kinase anchoring protein 8 like); DUSP27 (Dual specificity phosphatase 27, atypical); INF2 (Inverted formin, FH2 and WH2 domain containing); ENSCPUP00000005653 (annotation not available); CDC14A (Cell division cycle 14A); TBC1D30 (TBC1 domain family member 30); ENSCPUP00000007619 (annotation not available); STK38L (Serine/threonine kinase 38 like); GRTP1 (Growth hormone regulated TBC protein 1); DUSP23 (Dual specificity phosphatase 23); ENSCPUP00000012603 (annotation not available); STK38 (Serine/threonine kinase 38); ENSCPUP00000012605 (annotation not available); FHDC1 (FH2 domain containing 1); FRYL (FRY like transcription coactivator); FRY (FRY microtubule binding protein); STK25 (Serine/threonine kinase 25); PLK2 (Polo like kinase 2); CDC14B (Cell division cycle 14B); TMC5 (Transmembrane channel like 5); LRSAM1 (Leucine rich repeat and sterile alpha motif containing 1); CDKN3 (Cyclin dependent kinase inhibitor 3)
Organellar large ribosomal subunit: MRPL14 (Mitochondrial ribosomal protein L14); MRPL23 (Mitochondrial ribosomal protein L23); MRPL30 (Mitochondrial ribosomal protein L30); MRPL51 (Mitochondrial ribosomal protein L51); MRPL40 (Mitochondrial ribosomal protein L40); MRPL35 (Mitochondrial ribosomal protein L35); MRPL48 (Mitochondrial ribosomal protein L48); MRPL43 (Mitochondrial ribosomal protein L43); MRPL47 (Mitochondrial ribosomal protein L47); MRPL44 (Mitochondrial ribosomal protein L44); MRPL39 (Mitochondrial ribosomal protein L39); MRPL54 (Mitochondrial ribosomal protein L54); MRPL18 (Mitochondrial ribosomal protein L18); MRPL10 (Mitochondrial ribosomal protein L10); MRPL45 (39S ribosomal protein L45, mitochondrial-like); MRPL28 (Mitochondrial ribosomal protein L28); MRPL46 (Mitochondrial ribosomal protein L46); MRPL41 (Mitochondrial ribosomal protein L41); MRPL55 (Mitochondrial ribosomal protein L55)
Organellar large ribosomal subunit: MRPL23 (Mitochondrial ribosomal protein L23); MRPL30 (Mitochondrial ribosomal protein L30); MRPL40 (Mitochondrial ribosomal protein L40); MRPL43 (Mitochondrial ribosomal protein L43); MRPL47 (Mitochondrial ribosomal protein L47); MRPL44 (Mitochondrial ribosomal protein L44); MRPL54 (Mitochondrial ribosomal protein L54); MRPL18 (Mitochondrial ribosomal protein L18); MRPL10 (Mitochondrial ribosomal protein L10); MRPL45 (39S ribosomal protein L45, mitochondrial-like); MRPL28 (Mitochondrial ribosomal protein L28); MRPL46 (Mitochondrial ribosomal protein L46); MRPL41 (Mitochondrial ribosomal protein L41)
Mixed, incl. Ribosomal protein L23, and Ribosomal protein L30p/L7e: MRPL23 (Mitochondrial ribosomal protein L23); MRPL30 (Mitochondrial ribosomal protein L30); MRPL40 (Mitochondrial ribosomal protein L40); MRPL47 (Mitochondrial ribosomal protein L47); MRPL46 (Mitochondrial ribosomal protein L46); MRPL41 (Mitochondrial ribosomal protein L41)
Mixed, incl. Dual specificity protein phosphatase, N-terminal half, and Diaphanous GTPase-binding Domain: LRRC56 (Leucine rich repeat containing 56); NRDE2 (NRDE-2, necessary for RNA interference, domain containing); SOWAHD (Sosondowah ankyrin repeat domain family member D); DAAM2 (Dishevelled associated activator of morphogenesis 2); INF2 (Inverted formin, FH2 and WH2 domain containing); ENSCPUP00000005653 (annotation not available); CDC14A (Cell division cycle 14A); TBC1D30 (TBC1 domain family member 30); GRTP1 (Growth hormone regulated TBC protein 1); DUSP23 (Dual specificity phosphatase 23); ENSCPUP00000012603 (annotation not available); STK38 (Serine/threonine kinase 38); ENSCPUP00000012605 (annotation not available); FHDC1 (FH2 domain containing 1); PLK2 (Polo like kinase 2); CDC14B (Cell division cycle 14B); CDKN3 (Cyclin dependent kinase inhibitor 3)
Mixed, incl. Dual specificity protein phosphatase, N-terminal half, and Domain of unknown function (DUF4682): LRRC56 (Leucine rich repeat containing 56); NRDE2 (NRDE-2, necessary for RNA interference, domain containing); CDC14A (Cell division cycle 14A); TBC1D30 (TBC1 domain family member 30); DUSP23 (Dual specificity phosphatase 23); ENSCPUP00000012603 (annotation not available); STK38 (Serine/threonine kinase 38); ENSCPUP00000012605 (annotation not available); PLK2 (Polo like kinase 2); CDC14B (Cell division cycle 14B); CDKN3 (Cyclin dependent kinase inhibitor 3)
Organellar large ribosomal subunit, and Formation of a pool of free 40S subunits: ARL6IP1 (ADP ribosylation factor like GTPase 6 interacting protein 1); MRPL22 (Mitochondrial ribosomal protein L22); MRPL12 (Mitochondrial ribosomal protein L12); ENSCPUP00000002090 (annotation not available); RSAD1 (Radical S-adenosyl methionine domain containing 1); GUF1 (GUF1 homolog, GTPase); ENSCPUP00000003125 (annotation not available); LOC106893851 (peptidyl-tRNA hydrolase ICT1, mitochondrial-like); MRNIP (MRN complex interacting protein); SIL1 (SIL1 nucleotide exchange factor); MRPL1 (Mitochondrial ribosomal protein L1); MRPL2 (Mitochondrial ribosomal protein L2); SMKR1 (Small lysine rich protein 1); MRPL16 (Mitochondrial ribosomal protein L16); ENSCPUP00000007168 (annotation not available); ENSCPUP00000007170 (annotation not available); MRPL36 (Mitochondrial ribosomal protein L36); RPS18 (Ribosomal protein S18); MRPL13 (Mitochondrial ribosomal protein L13); MRPL3 (Mitochondrial ribosomal protein L3); IMP3 (U3 small nucleolar ribonucleoprotein protein IMP3-like); MRPL19 (Mitochondrial ribosomal protein L19); MRPL32 (Mitochondrial ribosomal protein L32); MRPL20 (Mitochondrial ribosomal protein L20); ENSCPUP00000018052 (annotation not available); MTIF3 (Mitochondrial translational initiation factor 3); PPP1R26 (Protein phosphatase 1 regulatory subunit 26); MRPL21 (Mitochondrial ribosomal protein L21); MRRF (Mitochondrial ribosome recycling factor); RPS15 (Ribosomal protein S15); GFM1 (G elongation factor mitochondrial 1); MTIF2 (Mitochondrial translational initiation factor 2); MRPL24 (Mitochondrial ribosomal protein L24); MRPL17 (Mitochondrial ribosomal protein L17); MRPS16 (Mitochondrial ribosomal protein S16); ENSCPUP00000027761 (annotation not available); MRPL15 (Mitochondrial ribosomal protein L15); RPL23A (Ribosomal protein L23a)
Organellar large ribosomal subunit, and Formation of a pool of free 40S subunits: ARL6IP1 (ADP ribosylation factor like GTPase 6 interacting protein 1); MRPL22 (Mitochondrial ribosomal protein L22); MRPL12 (Mitochondrial ribosomal protein L12); ENSCPUP00000002090 (annotation not available); RSAD1 (Radical S-adenosyl methionine domain containing 1); ENSCPUP00000003125 (annotation not available); MRNIP (MRN complex interacting protein); SIL1 (SIL1 nucleotide exchange factor); MRPL1 (Mitochondrial ribosomal protein L1); MRPL2 (Mitochondrial ribosomal protein L2); MRPL16 (Mitochondrial ribosomal protein L16); ENSCPUP00000007168 (annotation not available); ENSCPUP00000007170 (annotation not available); MRPL36 (Mitochondrial ribosomal protein L36); RPS18 (Ribosomal protein S18); MRPL13 (Mitochondrial ribosomal protein L13); MRPL3 (Mitochondrial ribosomal protein L3); IMP3 (U3 small nucleolar ribonucleoprotein protein IMP3-like); MRPL19 (Mitochondrial ribosomal protein L19); MRPL32 (Mitochondrial ribosomal protein L32); MRPL20 (Mitochondrial ribosomal protein L20); ENSCPUP00000018052 (annotation not available); MTIF3 (Mitochondrial translational initiation factor 3); PPP1R26 (Protein phosphatase 1 regulatory subunit 26); MRPL21 (Mitochondrial ribosomal protein L21); MRRF (Mitochondrial ribosome recycling factor); RPS15 (Ribosomal protein S15); MRPL24 (Mitochondrial ribosomal protein L24); MRPL17 (Mitochondrial ribosomal protein L17); MRPS16 (Mitochondrial ribosomal protein S16); ENSCPUP00000027761 (annotation not available); MRPL15 (Mitochondrial ribosomal protein L15); RPL23A (Ribosomal protein L23a)
Organellar large ribosomal subunit, and Translation initiation complex formation: ARL6IP1 (ADP ribosylation factor like GTPase 6 interacting protein 1); MRPL22 (Mitochondrial ribosomal protein L22); MRPL12 (Mitochondrial ribosomal protein L12); ENSCPUP00000002090 (annotation not available); ENSCPUP00000003125 (annotation not available); MRPL1 (Mitochondrial ribosomal protein L1); MRPL2 (Mitochondrial ribosomal protein L2); MRPL16 (Mitochondrial ribosomal protein L16); MRPL36 (Mitochondrial ribosomal protein L36); RPS18 (Ribosomal protein S18); MRPL3 (Mitochondrial ribosomal protein L3); IMP3 (U3 small nucleolar ribonucleoprotein protein IMP3-like); MRPL19 (Mitochondrial ribosomal protein L19); MRPL32 (Mitochondrial ribosomal protein L32); MRPL20 (Mitochondrial ribosomal protein L20); ENSCPUP00000018052 (annotation not available); PPP1R26 (Protein phosphatase 1 regulatory subunit 26); MRPL21 (Mitochondrial ribosomal protein L21); MRRF (Mitochondrial ribosome recycling factor); RPS15 (Ribosomal protein S15); MRPL24 (Mitochondrial ribosomal protein L24); MRPL17 (Mitochondrial ribosomal protein L17); ENSCPUP00000027761 (annotation not available); MRPL15 (Mitochondrial ribosomal protein L15); RPL23A (Ribosomal protein L23a)
Mixed, incl. Dual specificity protein phosphatase, N-terminal half, and Domain of unknown function (DUF4682): NRDE2 (NRDE-2, necessary for RNA interference, domain containing); CDC14A (Cell division cycle 14A); TBC1D30 (TBC1 domain family member 30); STK38 (Serine/threonine kinase 38); PLK2 (Polo like kinase 2); CDC14B (Cell division cycle 14B)
Organellar large ribosomal subunit, and Mpp10 complex: MRPL22 (Mitochondrial ribosomal protein L22); MRPL12 (Mitochondrial ribosomal protein L12); ENSCPUP00000002090 (annotation not available); ENSCPUP00000003125 (annotation not available); MRPL2 (Mitochondrial ribosomal protein L2); MRPL16 (Mitochondrial ribosomal protein L16); MRPL36 (Mitochondrial ribosomal protein L36); RPS18 (Ribosomal protein S18); MRPL3 (Mitochondrial ribosomal protein L3); IMP3 (U3 small nucleolar ribonucleoprotein protein IMP3-like); MRPL19 (Mitochondrial ribosomal protein L19); MRPL32 (Mitochondrial ribosomal protein L32); MRPL20 (Mitochondrial ribosomal protein L20); MRPL21 (Mitochondrial ribosomal protein L21); RPS15 (Ribosomal protein S15); MRPL24 (Mitochondrial ribosomal protein L24); MRPL17 (Mitochondrial ribosomal protein L17); MRPL15 (Mitochondrial ribosomal protein L15); RPL23A (Ribosomal protein L23a)
